# ITGB8
Organism: Sus scrofa

Ligands in cell-cell communication lists:
COL4A1: listed by ConnectomeDB2025; inferred from the human pair; PMID 7542940
FN1: listed by ConnectomeDB2025; inferred from the human pair; PMID 7542940
LAMA1: listed by ConnectomeDB2025; inferred from the human pair; PMID 7542940
LAMB1: listed by ConnectomeDB2025; inferred from the human pair; PMID 7542940
TGFB1 (Transforming growth factor beta-1 proprotein): listed by ConnectomeDB2025; inferred from the human pair; PMID 11970960, 27033701, 31955848
VTN (Vitronectin): listed by ConnectomeDB2025; inferred from the human pair; PMID 11156415